S-adenosyl-L-methionine biosynthesis in Oryzias sinensis

Class: Amino-acid biosynthesis. Proteins placed by automatic annotation (unreviewed entries).

Sub-pathway: S-adenosyl-L-methionine from L-methionine
Step 1 of 1: methionine adenosyltransferase (EC 2.5.1.6). Genes: ENSOSIG00000014638.1 (A0A8C7YFQ7), ENSOSIG00000018872.1 (A0A8C7ZAA8), ENSOSIG00000020665.1 (A0A8C7ZG69), ENSOSIG00000023325.1 (A0A8C7ZYK3), ENSOSIG00000023327.1 (A0A8C8A029)
  L-methionine + ATP + H2O = S-adenosyl-L-methionine + phosphate + diphosphate [RHEA:21080]

Not placed at a step:
Other members. Genes: ENSOSIG00000018773.1 (A0A8C7Z4A8)
